L-proline degradation into L-glutamate in Haloactinopolyspora alba

Class: Amino-acid degradation. Proteins placed by automatic annotation (unreviewed entries).

Sub-pathway: L-glutamate from L-proline
Step 1 of 2: proline dehydrogenase (EC 1.5.5.2). Genes: CLV30_12211 (A0A2P8DJZ2)
  L-proline + a quinone = (S)-1-pyrroline-5-carboxylate + a quinol + H(+) [RHEA:23784]
Step 2 of 2: L-glutamate gamma-semialdehyde dehydrogenase (EC 1.2.1.88). Genes: CLV30_12151 (A0A2P8DKZ1)
  L-glutamate 5-semialdehyde + NAD(+) + H2O = L-glutamate + NADH + 2 H(+) [RHEA:30235]
